Protein sumoylation in Macaca fascicularis

Class: Protein modification. Proteins placed by automatic annotation (unreviewed entries).

Other members. Genes: Q2PG56, Q4R996, ENSMFAG00000001990.2 (A0A2K5TXI3), ENSMFAG00000031982.2 (A0A2K5UZE4), ENSMFAG00000042438.2 (A0A2K5W0K1), ENSMFAG00000038832.2 (A0A2K5WPG1), ENSMFAG00000046119.2 (A0A2K5WS64)
